Pyruvate fermentation to lactate in Odobenus rosmarus divergens

Class: Fermentation. Proteins placed by automatic annotation (unreviewed entries).

Sub-pathway: (S)-lactate from pyruvate
Step 1 of 1: L-lactate dehydrogenase (EC 1.1.1.27). Genes: LOC101364991 (A0A2U3VXN5), LDHAL6B (A0A2U3W6X6), LOC101362748 (A0A2U3W6Y5), LDHB (A0A2U3WAZ0), LOC101367475 (A0A2U3WEW6), LOC101364543 (A0A2U3WSX1), LOC101363101 (A0A2U3X0P8), LDHC (A0A2U3X0Z9), LOC101375731 (A0A2U3X134), LOC101380076 (A0A2U3X1Q4)
  (S)-lactate + NAD(+) = pyruvate + NADH + H(+) [RHEA:23444]

Not placed at a step:
Other members. Genes: LOC101373853 (A0A2U3WLW0), LOC101376002 (A0A2U3WVS7)
